# beta-Alanine metabolism - Arachis hypogaea (peanut)
KEGG pathway ahf00410
Organism: Arachis hypogaea (peanut) (Eukaryotes > Plants > Eudicots > Pea family)
The steps and any description are KEGG's general ones. This genome's genes are matched to them by orthology.
Class: Metabolism > Metabolism of other amino acids

[Pyrimidine degradation, uracil => beta-alanine, thymine => 3-aminoisobutanoate (module M00046, complete in this genome)]
1. Uracil <=> 5,6-Dihydrouracil. 5,6-Dihydrouracil + NADP+ <=> Uracil + NADPH + H+ (R00978, EC 1.3.1.2). Catalysed by dihydropyrimidine dehydrogenase (NADP+): 112750889, 112802382.
2. 5,6-Dihydrouracil <=> 3-Ureidopropionate. 5,6-Dihydrouracil + H2O <=> 3-Ureidopropionate (R02269, EC 3.5.2.2). Catalysed by dihydropyrimidinase: 112702116, 112736686.
3. 3-Ureidopropionate <=> beta-Alanine. 3-Ureidopropionate + H2O <=> beta-Alanine + CO2 + Ammonia (R00905, EC 3.5.1.6). Catalysed by beta-ureidopropionase: 112733375, 112791307.
4. New starting compound: Thymine => (R)-5,6-Dihydrothymine. (R)-5,6-Dihydrothymine + NADP+ <=> Thymine + NADPH + H+ (R01415, EC 1.3.1.2). Catalysed by dihydropyrimidine dehydrogenase (NADP+): 112750889, 112802382.
5. (R)-5,6-Dihydrothymine => (R)-3-Ureidoisobutyrate. (R)-5,6-Dihydrothymine + H2O <=> (R)-3-Ureidoisobutyrate (R03055, EC 3.5.2.2). Catalysed by dihydropyrimidinase: 112702116, 112736686.
6. (R)-3-Ureidoisobutyrate => (R)-3-Amino-2-methylpropanoate. (R)-3-Ureidoisobutyrate + H2O <=> (R)-3-Amino-2-methylpropanoate + CO2 + Ammonia (R04666, EC 3.5.1.6). Catalysed by beta-ureidopropionase: 112733375, 112791307.

[Malonate semialdehyde pathway, propanoyl-CoA => acetyl-CoA (module M00013, partly present)]
1. Propanoyl-CoA <=> Propenoyl-CoA. Propanoyl-CoA + Oxygen <=> Propenoyl-CoA + Hydrogen peroxide (R12356, EC 1.3.3.6). Catalysed by acyl-CoA oxidase: 112747745, 112789861, 112733299, 112791264, 112796916, 112720783, 112737736, 112800352, 112802428, 112728005.
2. Propenoyl-CoA <=> 3-Hydroxypropionyl-CoA. 3-Hydroxypropionyl-CoA <=> Propenoyl-CoA + H2O (R03045, EC 4.2.1.17). Catalysed by enoyl-CoA hydratase: 112703210, 112723176.
3. 3-Hydroxypropionyl-CoA <=> 3-Hydroxypropanoate. 3-Hydroxypropanoate + CoA <=> 3-Hydroxypropionyl-CoA + H2O (R03158, EC 3.1.2.4). Catalysed by 3-hydroxyisobutyryl-CoA hydrolase: 112767277, 112803656, 112803657, 112710279, 112749373, 112749374, 112749375, 112790270, 112714984, 112751631, 112751632, 112697562, 112735600, 112776490, 112755794, 112738132, 112799735, 112799736, 112784407, 112801742, 112726742.
4. 3-Hydroxypropanoate <=> 3-Oxopropanoate. 3-Hydroxypropanoate + NAD+ <=> 3-Oxopropanoate + NADH + H+ (R01608, EC 1.1.1.59). Catalysed by 3-hydroxyisobutyrate/3-hydroxypropionate dehydrogenase: 112796184, 112741474.
5. 3-Oxopropanoate => Acetyl-CoA. 3-Oxopropanoate + CoA + NAD+ <=> Acetyl-CoA + CO2 + NADH + H+ (R00705, EC 1.2.1.18, 1.2.1.27). Catalysed by malonate-semialdehyde dehydrogenase (acetylating) / methylmalonate-semialdehyde dehydrogenase: 112733384, 112733823, 112791317. Alternatively: 3-Oxopropanoate + CoA + NADP+ <=> Acetyl-CoA + CO2 + NADPH + H+ (R00706, EC 1.2.1.18). Catalysed by malonate-semialdehyde dehydrogenase (acetylating) / methylmalonate-semialdehyde dehydrogenase: 112733384, 112733823, 112791317.

[Further reactions]
* beta-Alanine => Pantothenate. ATP + (R)-Pantoate + beta-Alanine <=> AMP + Diphosphate + Pantothenate (R02473, EC 6.3.2.1). Catalysed by pantoate--beta-alanine ligase: 112770977, 112703405, 112707870.
* L-Aspartate => beta-Alanine. L-Aspartate <=> beta-Alanine + CO2 (R00489, EC 4.1.1.15). Catalysed by glutamate decarboxylase: 112767335, 112733757, 112750846, 112791675, 112795681, 112702564, 112740965, 112802416.
* Malonyl-CoA => Acetyl-CoA. Malonyl-CoA <=> Acetyl-CoA + CO2 (R00233, EC 4.1.1.9). Catalysed by malonyl-CoA decarboxylase: 112714435, 112783721.
* Spermine => Spermidine + 3-Aminopropanal. Spermine + Oxygen + H2O <=> Spermidine + 3-Aminopropanal + Hydrogen peroxide (R09076, EC 1.5.3.16, 1.5.3.17). Catalysed by spermine oxidase: 112790346, 112697179, 112738210, 112723630; polyamine oxidase: 112789417, 112772066, 112737337, 112707520; polyamine oxidase: 112766845, 112767401, 112733789, 112791693, 112702079, 112702606.
* 3-Aminopropanal => beta-Alanine. 3-Aminopropanal + NAD+ + H2O <=> beta-Alanine + NADH + H+ (R00904, EC 1.2.1.3). Catalysed by aldehyde dehydrogenase (NAD+): 112788835, 112802492, 112770600, 112789616, 112733037, 112748899, 112695582, 112733931, 112791071, 112750770, 112791810, 112773076, 112773183, 112717712, 112736727, 112720319, 112722365, 112705758, 112706053, 112706654, 112764215, 112765057, 112707970; aldehyde dehydrogenase family 7 member A1: 112790524, 112738351.
* Spermidine => 1,3-Diaminopropane + 4-Aminobutyraldehyde. Spermidine + Oxygen + H2O <=> 1,3-Diaminopropane + 4-Aminobutyraldehyde + Hydrogen peroxide (R01914, EC 1.5.3.14). Catalysed by polyamine oxidase: 112789417, 112772066, 112737337, 112707520.
* 4-Aminobutyraldehyde => 4-Aminobutanoate. 4-Aminobutyraldehyde + NAD+ + H2O <=> 4-Aminobutanoate + NADH + H+ (R02549, EC 1.2.1.3). Catalysed by aldehyde dehydrogenase (NAD+): 112788835, 112802492, 112770600, 112789616, 112733037, 112748899, 112695582, 112733931, 112791071, 112750770, 112791810, 112773076, 112773183, 112717712, 112736727, 112720319, 112722365, 112705758, 112706053, 112706654, 112764215, 112765057, 112707970; aldehyde dehydrogenase family 7 member A1: 112790524, 112738351.
* 1,3-Diaminopropane => 3-Aminopropanal. 1,3-Diaminopropane + Oxygen + H2O <=> 3-Aminopropanal + Ammonia + Hydrogen peroxide (R03139, EC 1.4.3.21). Catalysed by primary-amine oxidase: 112790449, 112711799, 112711800, 112711801, 112749961, 112772978, 112775067, 112736288, 112778213, 112778214, 112737643, 112705224, 112723000, 112801171, 112707518.
* Spermidine => 3-Aminopropanal. Spermidine + Oxygen + H2O <=> Putrescine + 3-Aminopropanal + Hydrogen peroxide (R09077, EC 1.5.3.17). Catalysed by polyamine oxidase: 112766845, 112767401, 112733789, 112791693, 112702079, 112702606.

[Compounds on the reference map, across all species]
Acetyl-CoA; L-Aspartate; Malonyl-CoA; beta-Alanine; Propanoyl-CoA; Uracil; L-Histidine; 3-Oxopropanoate; Spermidine; 4-Aminobutanoate; Malonate; Carnosine; 5,6-Dihydrouracil; 4-Aminobutyraldehyde; Spermine; Propynoate; Pantothenate; Propenoyl-CoA; 1,3-Diaminopropane; 3-Hydroxypropanoate; N-Acetyl-beta-alanine; beta-Alanyl-N(pi)-methyl-L-histidine; beta-Alanyl-CoA; 3-Ureidopropionate; D-4'-Phosphopantothenate; Quinolinate; beta-Alanyl-L-arginine; beta-Alanyl-L-lysine; 3-Aminopropanal; 3-Hydroxypropionyl-CoA; beta-Nitropropanoate; 3-Aminopropiononitrile

[Modules complete in this genome]
* Pyrimidine degradation, uracil => beta-alanine, thymine => 3-aminoisobutanoate (M00046)

[Related pathways]
* Fatty acid biosynthesis; Pyrimidine metabolism; Alanine, aspartate and glutamate metabolism; Arginine and proline metabolism; Cyanoamino acid metabolism; Propanoate metabolism; Pantothenate and CoA biosynthesis
